A KEGG organism pathway
Organism: Onthophagus taurus (bull-headed dung beetle) (Eukaryotes > Animals > Insects > Coleoptera)
Projected from a reference pathway through KEGG orthologs, so not all of it need apply to this organism.

## Reactions
Maltose => D-Glucose. Maltose + H2O <=> 2 D-Glucose (R00028, EC 3.2.1.20). Catalysed by alpha-glucosidase: 111424202, 111424254; lysosomal alpha-glucosidase: 111419039; neutral alpha-glucosidase C: 111417730.
Sucrose => D-Glucose + D-Fructose. Sucrose + H2O <=> D-Fructose + D-Glucose (R00801, EC 3.2.1.20). Catalysed by alpha-glucosidase: 111424202, 111424254; lysosomal alpha-glucosidase: 111419039; neutral alpha-glucosidase C: 111417730.

The pathway described above: Starch and sucrose metabolism - Onthophagus taurus (bull-headed dung beetle)
KEGG pathway otu00500
Class: Metabolism > Carbohydrate metabolism

## Modules complete in this genome
Glycogen degradation, glycogen => glucose-6P (M00855)
